Regulon: Araha.16782s0002 targets
Species: Arabidopsis halleri
Database: PlantRegMap
Method: promoter motif matches that lie in conserved elements or pass the FunTFBS conservation filter

Targets with a functional binding site (FunTFBS) (10):
Araha.2407s0001, Araha.22287s0001, Araha.2561s0008, Araha.2163s0002, Araha.27173s0005, Araha.6022s0018, Araha.5526s0001, Araha.14376s0005, Araha.1252s0018, Araha.28070s0003

Targets with a motif in a conserved element (80):
Araha.0387s0003 Araha.0447s0008 Araha.0656s0008 Araha.10304s0004 Araha.10628s0001 Araha.10789s0007 Araha.11022s0002 Araha.1138s0014 Araha.1138s0015 Araha.11551s0002 Araha.12033s0001 Araha.12428s0011 Araha.12632s0006 Araha.13126s0006 Araha.13331s0003 Araha.13516s0003 Araha.14349s0002 Araha.14349s0003 Araha.1448s0019 Araha.15199s0001 Araha.15627s0006 Araha.15695s0004 Araha.1654s0003 Araha.16798s0003 Araha.16798s0004
Araha.17172s0003 Araha.21147s0004 Araha.22556s0007 Araha.2296s0017 Araha.23046s0007 Araha.24158s0008 Araha.24857s0004 Araha.25327s0009 Araha.2549s0007 Araha.2549s0015 Araha.26942s0009 Araha.27854s0001 Araha.27935s0001 Araha.29216s0002 Araha.30759s0003 Araha.3202s0005 Araha.32204s0001 Araha.32726s0001 Araha.3284s0009 Araha.3284s0033 Araha.3305s0001 Araha.3403s0024 Araha.3455s0001 Araha.35276s0001 Araha.3539s0022
Araha.4027s0011 Araha.4414s0025 Araha.4425s0025 Araha.4425s0026 Araha.4433s0004 Araha.4507s0012 Araha.4538s0009 Araha.4706s0005 Araha.4790s0002 Araha.49879s0002 Araha.49879s0003 Araha.5052s0033 Araha.5131s0007 Araha.52113s0001 Araha.5647s0004 Araha.6840s0004 Araha.6840s0005 Araha.7109s0017 Araha.7109s0018 Araha.7538s0004 Araha.7538s0005 Araha.7683s0003 Araha.7961s0007 Araha.8063s0001 Araha.8488s0004
Araha.9156s0001 Araha.9293s0003 Araha.9361s0002 Araha.9776s0004 Araha.9962s0003
